NAD(+) biosynthesis in Bdellovibrio bacteriovorus

Class: Cofactor biosynthesis. Proteins placed by automatic annotation (unreviewed entries).

Sub-pathway: iminoaspartate from L-aspartate (oxidase route)
Step 1 of 1: L-aspartate oxidase (EC 1.4.3.16). Genes: AZI86_02785 (A0A150WNF9)
  L-aspartate + O2 = iminosuccinate + H2O2 [RHEA:25876]

Sub-pathway: nicotinate D-ribonucleotide from quinolinate
Step 1 of 1: nicotinate-nucleotide diphosphorylase (carboxylating) (EC 2.4.2.19). Genes: AZI86_00865 (A0A150WMZ1)
  nicotinate beta-D-ribonucleotide + CO2 + diphosphate = quinolinate + 5-phospho-alpha-D-ribose 1-diphosphate + 2 H(+) [RHEA:12733]

Sub-pathway: deamido-NAD(+) from nicotinate D-ribonucleotide
Step 1 of 1: nicotinate-nucleotide adenylyltransferase (EC 2.7.7.18). Genes: rsfS (AZI86_06275, A0A150WQH7)
  nicotinate beta-D-ribonucleotide + ATP + H(+) = deamido-NAD(+) + diphosphate [RHEA:22860]

Sub-pathway: NAD(+) from deamido-NAD(+) (L-Gln route)
Step 1 of 1: NAD(+) synthase (glutamine-hydrolyzing) (EC 6.3.5.1). Genes: nadE (AZI86_06230, A0A150WQR3)
  deamido-NAD(+) + L-glutamine + ATP + H2O = L-glutamate + AMP + diphosphate + NAD(+) + H(+) [RHEA:24384]

Not placed at a step:
Other members. Genes: AZI86_05635 (A0A150WT35)
